A KEGG organism pathway
Organism: Photorhabdus luminescens (Prokaryotes > Bacteria > Enterobacteria > Photorhabdus)
Derived from the reference map by orthology, which does not show that the pathway is active here.

## Reaction sequence 1
1. UDP-glucose => UDP-glucuronate. UDP-glucose + H2O + 2 NAD+ <=> UDP-glucuronate + 2 NADH + 2 H+ (R00286, EC 1.1.1.22). Catalysed by UDPglucose 6-dehydrogenase: CE143_12645.
2. UDP-glucuronate <=> UDP-D-galacturonate (R01385, EC 5.1.3.6). Catalysed by UDP-glucuronate 4-epimerase: CE143_12640.

## Further reactions
- Ascorbate => L-Ascorbate 6-phosphate. Protein N(pi)-phospho-L-histidine + Ascorbate <=> Protein histidine + L-Ascorbate 6-phosphate (R07671, EC 2.7.1.194). Catalysed by ascorbate PTS system EIIA or EIIAB component: cmtB (CE143_10080); ascorbate PTS system EIIB component: CE143_10085; ascorbate PTS system EIIC component: CE143_10090.
- D-Glucuronolactone <=> D-Glucarate. D-Glucuronolactone + NAD+ + 2 H2O <=> D-Glucarate + NADH + H+ (R02957, EC 1.2.1.3). Catalysed by aldehyde dehydrogenase (NAD+): CE143_18655.
- 2,5-Dioxopentanoate <=> 2-Oxoglutarate. 2,5-Dioxopentanoate + NADP+ + H2O <=> 2-Oxoglutarate + NADPH + H+ (R00264, EC 1.2.1.26, 1.2.1.3). Catalysed by aldehyde dehydrogenase (NAD+): CE143_18655; 2,5-dioxopentanoate dehydrogenase: CE143_11495.

The pathway described above: Ascorbate and aldarate metabolism - Photorhabdus luminescens
KEGG pathway plui00053
Class: Metabolism > Carbohydrate metabolism

## Modules complete in this genome
- UDP-GlcA/GalA biosynthesis, UDP-Glc => UDP-GlcA => UDP-GalA (M00999)
